Pathway: C5-Branched dibasic acid metabolism - Pectobacterium brasiliense
KEGG pathway pbra00660
Organism: Pectobacterium brasiliense (Prokaryotes > Bacteria > Enterobacteria > Pectobacterium)
Projected from a reference pathway through KEGG orthologs, so not all of it need apply to this organism.
Class: Metabolism > Carbohydrate metabolism

Isoleucine biosynthesis, pyruvate => 2-oxobutanoate (module M00535, partly present):
Step 1: Pyruvate => (R)-2-Methylmalate. Reaction R07399. No gene is listed for this step.
Step 2: (R)-2-Methylmalate <=> 2-Methylmaleate. (R)-2-Methylmalate <=> 2-Methylmaleate + H2O (R03896, EC 4.2.1.35). Catalysed by 3-isopropylmalate/(R)-2-methylmalate dehydratase large subunit: B5S52_03450; 3-isopropylmalate/(R)-2-methylmalate dehydratase small subunit: B5S52_03445.
Step 3: 2-Methylmaleate <=> D-erythro-3-Methylmalate. 2-Methylmaleate + H2O <=> D-erythro-3-Methylmalate (R03898, EC 4.2.1.35). Catalysed by 3-isopropylmalate/(R)-2-methylmalate dehydratase large subunit: B5S52_03450; 3-isopropylmalate/(R)-2-methylmalate dehydratase small subunit: B5S52_03445.
Step 4: D-erythro-3-Methylmalate <=> 2-Oxobutanoate. 2-Oxobutanoate + CO2 + NADH + H+ <=> D-erythro-3-Methylmalate + NAD+ (R00994, EC 1.1.1.85). Catalysed by 3-isopropylmalate dehydrogenase: B5S52_03455.

Further reactions:
Pyruvate => (S)-2-Acetolactate. (S)-2-Acetolactate + CO2 <=> 2 Pyruvate (R00226, EC 2.2.1.6). Catalysed by acetolactate synthase I/II/III large subunit: B5S52_01060, B5S52_03350, B5S52_03470, B5S52_18475; acetolactate synthase I/III small subunit: B5S52_03345, B5S52_03475; acetolactate synthase II small subunit: B5S52_01065.
(S)-2-Acetolactate => (R)-Acetoin. (S)-2-Acetolactate <=> (R)-Acetoin + CO2 (R02948, EC 4.1.1.5). Catalysed by acetolactate decarboxylase: B5S52_18480.
Itaconate <=> Itaconyl-CoA. ATP + Itaconate + CoA <=> ADP + Orthophosphate + Itaconyl-CoA (R02404, EC 6.2.1.5). Catalysed by succinyl-CoA synthetase alpha subunit: B5S52_15330; succinyl-CoA synthetase beta subunit: B5S52_15335.
